Fructose and mannose metabolism - Microcebus murinus (gray mouse lemur)
KEGG pathway mmur00051
Organism: Microcebus murinus (gray mouse lemur) (Eukaryotes > Animals > Mammals > Primates)
Derived from the reference map by orthology, which does not show that the pathway is active here.
Class: Metabolism > Carbohydrate metabolism

## GDP-Man biosynthesis, Man => GDP-Man (module M01015, complete in this genome)
1) D-Mannose => D-Mannose 6-phosphate. ATP + D-Mannose <=> ADP + D-Mannose 6-phosphate (R01326, EC 2.7.1.1). Catalysed by hexokinase: HK1 (105870209), HKDC1 (105870210), HK3 (105883841), HK2 (105884567).
2) D-Mannose 6-phosphate <=> D-Mannose 1-phosphate (R01818, EC 5.4.2.8). Catalysed by phosphomannomutase: PMM1 (105858521), PMM2 (105882700).
3) D-Mannose 1-phosphate => GDP-mannose. GTP + D-Mannose 1-phosphate <=> Diphosphate + GDP-mannose (R00885, EC 2.7.7.13). Catalysed by mannose-1-phosphate guanylyltransferase: GMPPA (105857659), GMPPB (105874976).

## GDP-L-Fuc biosynthesis, GDP-Man => GDP-L-Fuc (module M01016, complete in this genome)
1) GDP-mannose => GDP-4-dehydro-6-deoxy-D-mannose. GDP-mannose <=> GDP-4-dehydro-6-deoxy-D-mannose + H2O (R00888, EC 4.2.1.47). Catalysed by GDPmannose 4,6-dehydratase: GMDS (105873496).
2) GDP-4-dehydro-6-deoxy-D-mannose => GDP-L-fucose. GDP-L-fucose + NADP+ <=> GDP-4-dehydro-6-deoxy-D-mannose + NADPH + H+ (R05692, EC 1.1.1.271). Catalysed by GDP-L-fucose synthase: GFUS (105864792).

## Further reactions
D-Fructose 6-phosphate <=> D-Mannose 6-phosphate. D-Mannose 6-phosphate <=> D-Fructose 6-phosphate (R00772, EC 5.3.1.8). Catalysed by mannose-6-phosphate isomerase: MPI (105854859).
D-Fructose => D-Fructose 6-phosphate. ATP + D-Fructose <=> ADP + D-Fructose 6-phosphate (R00760, EC 2.7.1.1). Catalysed by hexokinase: HK1, HKDC1, HK3, HK2.
D-Fructose 6-phosphate => D-Fructose 1,6-bisphosphate. ATP + D-Fructose 6-phosphate <=> ADP + D-Fructose 1,6-bisphosphate (R00756, EC 2.7.1.11). Catalysed by 6-phosphofructokinase 1: 105860408, PFKP (105860410), PFKM (105867117), PFKL (105879095).
D-Fructose 1,6-bisphosphate => D-Fructose 6-phosphate. D-Fructose 1,6-bisphosphate + H2O <=> D-Fructose 6-phosphate + Orthophosphate (R00762, EC 3.1.3.11). Catalysed by fructose-1,6-bisphosphatase I: FBP2 (105855616), 105855618, FBP1 (105862136).
D-Fructose 1,6-bisphosphate <=> D-Glyceraldehyde 3-phosphate. D-Fructose 1,6-bisphosphate <=> Glycerone phosphate + D-Glyceraldehyde 3-phosphate (R01068, EC 4.1.2.13). Catalysed by fructose-bisphosphate aldolase, class I: ALDOC (105857954), ALDOA (105871119), ALDOB (105873756).
D-Glyceraldehyde 3-phosphate <=> Glycerone phosphate (R01015, EC 5.3.1.1). Catalysed by triosephosphate isomerase (TIM): TPI1 (105869004).
beta-D-Fructose 2,6-bisphosphate => D-Fructose 6-phosphate. beta-D-Fructose 2,6-bisphosphate + H2O <=> D-Fructose 6-phosphate + Orthophosphate (R00763, EC 3.1.3.46). Catalysed by 6-phosphofructo-2-kinase / fructose-2,6-biphosphatase 3: PFKFB3 (105858232); fructose-2,6-bisphosphatase: TIGAR (105881458); 6-phosphofructo-2-kinase / fructose-2,6-biphosphatase 1: PFKFB1 (105862245); 6-phosphofructo-2-kinase / fructose-2,6-biphosphatase 2: PFKFB2 (105869084); 6-phosphofructo-2-kinase / fructose-2,6-biphosphatase 4: PFKFB4 (105874928).
D-Fructose => D-Fructose 1-phosphate. ATP + D-Fructose <=> ADP + D-Fructose 1-phosphate (R00866, EC 2.7.1.3). Catalysed by ketohexokinase: KHK (105884390).
D-Fructose 1-phosphate <=> Glycerone phosphate + D-Glyceraldehyde (R02568, EC 4.1.2.13). Catalysed by fructose-bisphosphate aldolase, class I: ALDOC, ALDOA, ALDOB.
D-Glyceraldehyde => D-Glyceraldehyde 3-phosphate. ATP + D-Glyceraldehyde <=> ADP + D-Glyceraldehyde 3-phosphate (R01059, EC 2.7.1.28). Catalysed by triose/dihydroxyacetone kinase / FAD-AMP lyase (cyclizing): TKFC (105878639).
beta-D-Fructose 2,6-bisphosphate => beta-D-Fructose 6-phosphate. beta-D-Fructose 2,6-bisphosphate + H2O <=> beta-D-Fructose 6-phosphate + Orthophosphate (R02731, EC 3.1.3.46). Catalysed by 6-phosphofructo-2-kinase / fructose-2,6-biphosphatase 3: PFKFB3; fructose-2,6-bisphosphatase: TIGAR.
D-Sorbitol <=> alpha-D-Glucose. D-Sorbitol + NADP+ <=> alpha-D-Glucose + NADPH + H+ (R01787, EC 1.1.1.21). Catalysed by aldehyde reductase: AKR1B1 (105857397), AKR1B10 (105857399), 105860191, 105860192.
L-Fucose => L-Fucose 1-phosphate. ATP + L-Fucose <=> ADP + L-Fucose 1-phosphate (R03161, EC 2.7.1.52). Catalysed by fucokinase: FCSK (105875427).
L-Fucose 1-phosphate <=> GDP-L-fucose. GTP + L-Fucose 1-phosphate <=> Diphosphate + GDP-L-fucose (R01951, EC 2.7.7.30). Catalysed by fucose-1-phosphate guanylyltransferase: FPGT (105868949).
L-Fucose => L-Fucono-1,5-lactone. L-Fucose + NAD+ <=> L-Fucono-1,5-lactone + NADH + H+ (R08926, EC 1.1.1.122). Catalysed by D-threo-aldose 1-dehydrogenase: HSD17B14 (105865592).
L-Fuconate => 2-Dehydro-3-deoxy-L-fuconate. L-Fuconate <=> 2-Dehydro-3-deoxy-L-fuconate + H2O (R03688, EC 4.2.1.68). Catalysed by L-fuconate dehydratase: ENOSF1 (105861010).

## Modules complete in this genome
GDP-L-Fuc biosynthesis, GDP-Man => GDP-L-Fuc (M01016)
GDP-Man biosynthesis, Man => GDP-Man (M01015)
GDP-Man biosynthesis, Fru-6P => GDP-Man (M01000)
